Cysteine and methionine metabolism in Aerococcus urinae (strain ACS-120-V-Col10a)
Subsystem of Path2Models BMID000000141559, a genome-scale metabolic model of Aerococcus urinae (strain ACS-120-V-Col10a). It holds 28 reactions and 31 genes.
The model assigns no subsystems; reactions are grouped by the KEGG pathway of their KEGG reaction, so a group may be only a fragment of its pathway. Arrows are two-way because the pipeline did not curate directions.

- ATP + L-aspartate(1-) ⇌ 4-phosphonato-L-aspartic acid(2-) + ADP in the intracellular. ATP:L-aspartate 4-phosphotransferase (EC 2.7.2.4), encoded by HMPREF9243_1224 or MetaCyc_GI3R_1209_MONOMER.
- H(+) + 4-phosphonato-L-aspartic acid(2-) + NADPH ⇌ L-aspartate 4-semialdehyde + NADP(+) + phosphate in the intracellular. L-Aspartate-4-semialdehyde:NADP+ oxidoreductase (phosphorylating) (EC 1.2.1.11), encoded by HMPREF9243_1572 or MetaCyc_GI3R_1552_MONOMER.
- H(+) + NADH(2-) + L-aspartate 4-semialdehyde ⇌ L-homoserine zwitterion + NAD(+) in the intracellular. L-Homoserine:NAD+ oxidoreductase (EC 1.1.1.3), encoded by HMPREF9243_1437.
- H(+) + L-aspartate 4-semialdehyde + NADPH ⇌ L-homoserine zwitterion + NADP(+) in the intracellular. L-homoserine:NADP+ oxidoreductase (EC 1.1.1.3), encoded by HMPREF9243_1437 or MetaCyc_GI3R_1420_MONOMER.
- CoA + O-succinyl-L-homoserinate(1-) ⇌ L-homoserine zwitterion + succinyl-CoA(5-) in the intracellular. Succinyl-CoA:L-homoserine O-succinyltransferase (EC 2.3.1.46), encoded by HMPREF9243_1460.
- H(+) + NADH(2-) + 3-mercaptopyruvate ⇌ NAD(+) + 3-Mercaptolactate in the intracellular. 3-Mercaptolactate:NAD+ oxidoreductase (EC 1.1.1.27), encoded by HMPREF9243_0564 or HMPREF9243_0952.
- adenine + 5-S-methyl-5-thio-alpha-D-ribofuranose ⇌ 5'-S-methyl-5'-thioadenosine + H2O in the intracellular. Methylthioadenosine methylthioribohydrolase (EC 3.2.2.16, 3.2.2.9), encoded by HMPREF9243_1400 or MetaCyc_GI3R_1384_MONOMER.
- H2O + L-cystathionine dizwitterion ⇌ homocysteine zwitterion + NH4(+) + pyruvate in the intracellular. L-cystathionine L-homocysteine-lyase (deaminating; pyruvate-forming) (EC 4.4.1.8), encoded by HMPREF9243_0100 or MetaCyc_GI3R_54_MONOMER.
- homocysteine zwitterion + 5-methyltetrahydropteroyltri-L-glutamate(4-) ⇌ tetrahydropteroyltri-L-glutamate(4-) + L-methionine zwitterion in the intracellular. 5-Methyltetrahydropteroyltri-L-glutamate:L-homocysteine S-methyltransferase (EC 2.1.1.14), encoded by HMPREF9243_1752 or HMPREF9243_1868 or MetaCyc_GI3R_1729_MONOMER or MetaCyc_GI3R_1843_MONOMER.
- H2O + ATP + L-methionine zwitterion ⇌ diphosphate(3-) + S-adenosyl-L-methionine + phosphate in the intracellular. ATP:L-methionine S-adenosyltransferase (EC 2.5.1.6), encoded by HMPREF9243_1631 or MetaCyc_GI3R_1610_MONOMER.
- H(+) + a DNA 5-methylcytosine + S-adenosyl-L-homocysteine ⇌ DNA-Cytosines + S-adenosyl-L-methionine in the intracellular. S-Adenosyl-L-methionine:DNA (cytosine-5-)-methyltransferase (EC 2.1.1.37), encoded by HMPREF9243_0159 or MetaCyc_GI3R_165_MONOMER or MetaCyc_GI3R_157_MONOMER.
- H(+) + S-adenosyl-L-homocysteine + L-methionine zwitterion ⇌ homocysteine zwitterion + S-adenosyl-L-methionine in the intracellular. S-Adenosyl-L-methionine:L-homocysteine S-methyltransferase (EC 2.1.1.-, 2.1.1.10), encoded by HMPREF9243_1752 or HMPREF9243_1868.
- homocysteine zwitterion + (S)-4,5-dihydroxypentane-2,3-dione ⇌ S-(5-deoxy-D-ribos-5-yl)-L-homocysteine zwitterion in the intracellular. S-(5-deoxy-D-ribos-5-yl)-L-homocysteine homocysteine-lyase [(4S)-4,5-dihydroxypentan-2,3-dione-forming] (EC 4.4.1.21), encoded by HMPREF9243_1947 or MetaCyc_GI3R_1918_MONOMER.
- adenine + S-(5-deoxy-D-ribos-5-yl)-L-homocysteine zwitterion ⇌ S-adenosyl-L-homocysteine + H2O in the intracellular. S-Adenosyl-L-homocysteine homocysteinylribohydrolase (EC 3.2.2.9), encoded by HMPREF9243_1400 or MetaCyc_GI3R_1384_MONOMER.
- O-succinyl-L-homoserinate(1-) + hydrogen sulfide ⇌ homocysteine zwitterion + succinate(2-) in the intracellular. O4-succinyl-L-homoserine:hydrogen sulfide S-(3-amino-3-carboxypropyl)transferase (EC 2.5.1.-, 2.5.1.48, 4.2.99.9), encoded by HMPREF9243_0054.
- H(+) + thioredoxin + trioxidosulfanidosulfate(1-) + O-acetyl-L-homoserine zwitterion ⇌ homocysteine zwitterion + thioredoxin disulfide + acetate + HSO(3)(-) in the intracellular. O-acetyl-L-homoserine acetate-lyase (L-homocysteine forming) (EC 2.5.1.49), encoded by HMPREF9243_0054.
- acetate + L-cysteine zwitterion ⇌ O-acetyl-L-serine zwitterion + hydrogen sulfide in the intracellular. O3-acetyl-L-serine:hydrogen-sulfide 2-amino-2-carboxyethyltransferase (EC 2.5.1.47, 2.5.1.49, 2.5.1.65, 4.2.99.8), encoded by HMPREF9243_0779 or MetaCyc_GI3R_773_MONOMER.
- CoA + O-acetyl-L-serine zwitterion ⇌ acetyl-CoA(4-) + L-serine in the intracellular. acetyl-CoA:L-serine O-acetyltransferase (EC 2.3.1.30), encoded by HMPREF9243_0778 or MetaCyc_GI3R_772_MONOMER.
- H(+) + S-sulfo-L-cysteine + acetate ⇌ trioxidosulfanidosulfate(1-) + O-acetyl-L-serine zwitterion in the intracellular. O3-Acetyl-L-serine acetate-lyase (adding hydrogen sulfide) (EC 2.5.1.47, 2.5.1.48), encoded by MetaCyc_GI3R_773_MONOMER.
- H2O + L-cysteine zwitterion ⇌ H(+) + NH4(+) + pyruvate + hydrogen sulfide in the intracellular. L-Cysteine hydrogen-sulfide-lyase (deaminating; pyruvate-forming) (EC 4.1.99.1, 4.4.1.1, 4.4.1.8), encoded by HMPREF9243_0100.
- O-acetyl-L-homoserine zwitterion + hydrogen sulfide ⇌ homocysteine zwitterion + acetate in the intracellular. O-acetyl-L-homoserine:hydrogen sulfide S-(3-amino-3-carboxypropyl)transferase (EC 2.5.1.49, 4.2.99.10, 4.2.99.8), encoded by HMPREF9243_0054.
- H(+) + acetate + L-cystathionine dizwitterion ⇌ L-cysteine zwitterion + O-acetyl-L-homoserine zwitterion in the intracellular. O-Acetyl-L-homoserine succinate-lyase (adding cysteine) (EC 2.5.1.48, 2.5.1.49, 4.2.99.9), encoded by HMPREF9243_0054.
- H(+) + succinate(2-) + L-cystathionine dizwitterion ⇌ L-cysteine zwitterion + O-succinyl-L-homoserinate(1-) in the intracellular. O-Succinyl-L-homoserine succinate-lyase (adding cysteine) (EC 2.5.1.48, 4.2.99.9), encoded by HMPREF9243_0054 or MetaCyc_GI3R_54_MONOMER.
- H(+) + H2O + O-succinyl-L-homoserinate(1-) ⇌ 2 H(+) + NH4(+) + 2-oxobutanoate + succinate(2-) in the intracellular. O-Succinyl-L-homoserine succinate-lyase (deaminating; 2-oxobutanoate-forming) (EC 2.5.1.48, 4.2.99.9), encoded by HMPREF9243_0054.
- H2O + L-cystine zwitterion ⇌ NH4(+) + pyruvate + 3-disulfanyl-L-alanine zwitterion in the intracellular. L-Cystine L-Cysteine-lyase (deaminating) (EC 4.4.1.1, 4.4.1.8), encoded by HMPREF9243_0100.
- L-methionine zwitterion + (6S)-5,6,7,8-tetrahydrofolate ⇌ homocysteine zwitterion + 5-methyltetrahydrofolate(2-) in the intracellular. 5-Methyltetrahydrofolate:L-homocysteine S-methyltransferase (EC 2.1.1.13, 2.1.1.14), encoded by HMPREF9243_1752 or HMPREF9243_1868.
- homocysteine zwitterion + betaine ⇌ N,N-dimethylglycine zwitterion + L-methionine zwitterion in the intracellular. Trimethylaminoacetate:L-homosysteine S-methyltransferase (EC 2.1.1.5), encoded by HMPREF9243_1752 or HMPREF9243_1868.
- 2-oxoglutarate + L-cysteate(1-) ⇌ 3-sulfonatopyruvate(2-) + L-glutamate in the intracellular. L-cysteate:2-oxoglutarate aminotransferase (EC 2.6.1.1), encoded by MetaCyc_GI3R_1676_MONOMER or MetaCyc_GI3R_1329_MONOMER.

Genes: HMPREF9243_1224, MetaCyc_GI3R_1209_MONOMER, HMPREF9243_1572, MetaCyc_GI3R_1552_MONOMER, HMPREF9243_1437, MetaCyc_GI3R_1420_MONOMER, HMPREF9243_1400, MetaCyc_GI3R_1384_MONOMER, HMPREF9243_0100, MetaCyc_GI3R_54_MONOMER, HMPREF9243_1752, HMPREF9243_1868, MetaCyc_GI3R_1729_MONOMER, MetaCyc_GI3R_1843_MONOMER, HMPREF9243_1631, MetaCyc_GI3R_1610_MONOMER, HMPREF9243_0159, MetaCyc_GI3R_165_MONOMER, MetaCyc_GI3R_157_MONOMER, HMPREF9243_1947, MetaCyc_GI3R_1918_MONOMER, HMPREF9243_0054, HMPREF9243_0779, MetaCyc_GI3R_773_MONOMER, HMPREF9243_0778, MetaCyc_GI3R_772_MONOMER, HMPREF9243_0564, HMPREF9243_0952, HMPREF9243_1460, MetaCyc_GI3R_1676_MONOMER, MetaCyc_GI3R_1329_MONOMER